Gut microbiome atlas model msp_1700: Reactions with no subsystem (part 1 of 2)
Organism: unclassified Erysipelatoclostridium (metagenomic species pangenome msp_1700)
274 reactions.

1. CoA:NAD+ oxidoreductase, EC 1.8.1.14
   NADH + H+ + CoA-disulfide → NAD + 2 CoA  (cytosol)

2. Triphosphate phosphohydrolase, EC 3.6.1.25, 3.6.1.1
   Phosphate + PPi → H2O + Triphosphate  (cytosol)

3. Adenosine 3',5'-bisphosphate 3'(2')-phosphohydrolase, EC 3.1.3.7
   H2O + Adenosine 3-5-bisphosphate → Phosphate + AMP + H+  (cytosol)

4. D-Mannitol-1-phosphate:NAD+ 5-oxidoreductase, EC 1.1.1.17
   NAD + D-mannitol-1-phosphate ⇌ NADH + H+ + D-fructose-6-phosphate  (cytosol)

5. Pyrophosphate:D-fructose-6-phosphate 1-phosphotransferase, EC 2.7.1.90
   PPi + D-fructose-6-phosphate → Phosphate + H+ + D-fructose-1,6-bisphosphate  (cytosol)

6. D-Glucose-6-phosphate ketol-isomerase, EC 5.3.1.9
   D-glucose-6-phosphate ⇌ D-fructose-6-phosphate  (cytosol)

7. D-Mannose-6-phosphate ketol-isomerase, EC 5.3.1.8
   D-mannose-6-phosphate ⇌ D-fructose-6-phosphate  (cytosol)

8. trans-1,2-dihydrobenzene-1,2-diol:NADP+ oxidoreductase, EC 1.3.1.20
   NADP + trans-1,2-Dihydrobenzene-1,2-diol → NADPH + H+ + Catechol  (cytosol)

9. Dethiobiotin:sulfur sulfurtransferase, EC 2.8.1.6
   2 S + Dethiobiotin → BIOT + H2S  (cytosol)

10. Biotin:apo-[acetyl-CoA:carbondioxide ligase (ADP-forming)] ligase, EC 6.3.4.15
   ATP + H+ + BIOT + Apo-[acetyl-CoA carboxylase] → PPi + AMP + Holo-[acetyl-CoA carboxylase]  (cytosol)

11. 5-Methyltetrahyfrofolate:(acceptor) oxidoreductase, EC 1.5.1.20, 1.7.99.5
   5-10-Methylenetetrahydrofolate + FADH2 ⇌ FAD + 5-Methyltetrahydrofolate  (cytosol)

12. Biomass_Bacteria
   54.613 H2O + 59.98 ATP + 0.001787 NAD + 4.5e-05 NADH + 0.000335 NADPH + 0.000112 NADP + 0.000168 CoA + 0.01128 NH3 + 0.000223 FAD + 0.000223 Pyridoxal phosphate + 0.000223 S-Adenosyl-L-methionine + 0.000279 Acetyl-CoA + 0.2557 L-Glutamate + 0.000223 Heme + 0.003008 Mn2+ + 0.5953 Glycine + 0.003008 Zn2+ + 0.4991 L-Alanine + 0.2091 GTP + 0.3334 L-Lysine + 0.2342 L-Aspartate + 0.000223 GSH + 0.00376 Sulfate + 0.2874 L-Arginine + 0.1298 CTP + 0.2557 L-Glutamine + 0.2097 L-Serine + 0.000223 TPP + 0.003008 Cu2+ + 0.1493 L-Methionine + 0.1401 UTP + 0.004512 Ca2+ + 0.05523 L-Tryptophan + 0.18 L-Phenylalanine + 0.134 L-Tyrosine + 3.1e-05 Malonyl-CoA + 9.8e-05 Succinyl-CoA + 0.08899 L-Cysteine + 0.000223 Tetrahydrofolate + 0.004512 Cl- + 0.4378 L-Leucine + 0.02481 dATP + 0.03327 Putrescine + 0.0921 L-Histidine + 0.000223 5-10-Methylenetetrahydrofolate + 0.2148 L-Proline + 0.2342 L-Asparagine + 0.003008 Co2+ + 0.4119 L-Valine + 0.2465 L-Threonine + 0.000223 10-Formyltetrahydrofolate + 0.000223 Chorismate + 0.000223 Riboflavin + 0.02561 dGTP + 0.007519 Mg + 0.006744 Spermidine + 0.2823 L-Isoleucine + 0.000223 5-Methyltetrahydrofolate + 0.02561 dCTP + 0.02481 TTP + 0.000223 Siroheme + 5.5e-05 Bactoprenyl diphosphate + 0.006767 Fe2+ + 0.006767 fe3 + 0.001345 two linked disacharide tripeptide murein units (uncrosslinked, middle of chain) + 0.000605 two disacharide linked murein units, tripeptide crosslinked tetrapeptide (A2pm->D-ala) (middle of chain) + 0.005381 two linked disacharide tetrapeptide murein units (uncrosslinked, middle of chain) + 0.005448 two disacharide linked murein units, tetrapeptide corsslinked tetrapeptide (A2pm->D-ala) (middle of chain) + 0.000673 three disacharide linked murein units (tetrapeptide crosslinked tetrapeptide (A2pm->D-ala) & tetrapeptide corsslinked tetrapeptide (A2pm->D-ala)) (middle of chain) → 59.81 ADP + 58.8062 Phosphate + 0.7498 PPi + 59.81 H+ + Biomass  (cytosol)

13. Phenol sulfate sulfohydrolase, EC 3.1.6.1
   H2O + Arylsulfate → Sulfate + H+ + Phenol  (cytosol)

14. Cystathionine L-homocysteine-lyase (deaminating), EC 4.4.1.8
   H2O + Cystathionine ⇌ NH3 + Pyruvate + Homocysteine  (cytosol)

15. 2-Acetolactate pyruvate-lyase (carboxylating), EC 2.2.1.6
   TPP + ALCTT ⇌ Pyruvate + 2-Hydroxyethyl-ThPP  (cytosol)

16. Phosphoenolpyruvate:protein-L-histidine N-pros-phosphotransferase, EC 2.7.3.9
   Pyruvate + H+ + Protein N-pros-phosphohistidine → Phosphoenolpyruvate + Protein histidine  (cytosol)

17. CTP:pyruvate O2-phosphotransferase, EC 2.7.1.40
   Phosphoenolpyruvate + CDP → Pyruvate + CTP  (cytosol)

18. 4-oxalcitromalate aldolase, EC 4.1.3.17
   4-oxalcitromalate ⇌ Pyruvate + Oxaloacetate  (cytosol)

19. Hypothetical enzyme
   H2O + Pyruvate + Glyceraldehyde3-phosphate → Phosphate + CO2 + 1-Deoxy-D-xylulose  (cytosol)

20. thiazole synthesis from xylulose
   L-Tyrosine + L-Cysteine + 1-Deoxy-D-xylulose → H2O + CO2 + NH3 + Pyruvate + 2 H+ + 4-Methyl-5--2-hydroxyethyl-thiazole + 4-Hydroxy-benzylalcohol  (cytosol)

21. rxn90004, EC 2.7.1.40
   Pyruvate + dCTP ⇌ Phosphoenolpyruvate + dCDP  (cytosol)

22. UTP:pyruvate O2-phosphotransferase, EC 2.7.1.40
   UDP + Phosphoenolpyruvate → Pyruvate + UTP  (cytosol)

23. rxn90005, EC 2.7.1.40
   Pyruvate + TTP ⇌ Phosphoenolpyruvate + dTDP  (cytosol)

24. ITP:pyruvate O2-phosphotransferase, EC 2.7.1.40
   Phosphoenolpyruvate + IDP → Pyruvate + ITP  (cytosol)

25. 4-hydroxy-benzyl-alcohol dehydrogenase
   NAD + 4-Hydroxy-benzylalcohol ⇌ NADH + H+ + p-Hydroxybenzaldehyde  (cytosol)

26. Enoyl-CoA hydratase/aldolase
   H2O + 4-Coumaroyl-CoA ⇌ Acetyl-CoA + p-Hydroxybenzaldehyde  (cytosol)

27. Acetyl-CoA:maltose O-acetyltransferase, EC 2.3.1.79
   Acetyl-CoA + Maltose → CoA + Acetyl-maltose  (cytosol)

28. Acyl-CoA:acetate CoA-transferase, EC 2.8.3.8
   Acetate + Acyl-CoA ⇌ Acetyl-CoA + Alkanate  (cytosol)

29. Acetyl-CoA:carbon-dioxide ligase (ADP-forming), EC 6.4.1.2
   Acetyl-CoA + Carboxybiotin-carboxyl-carrier protein → Malonyl-CoA + Holo-[carboxylase]  (cytosol)

30. D-glucose O-acetyltransferase, EC 2.3.1.79
   Acetyl-CoA + D-Glucose → CoA + 6-Acetyl-D-glucose  (cytosol)

31. Acetyl-CoA:hexanoate-CoA transferase, EC 2.8.3.8
   Acetyl-CoA + Hexanoate ⇌ Acetate + Hexanoyl-CoA  (cytosol)

32. Spermidine acetyltransferase (N8), EC 2.3.1.57
   Acetyl-CoA + Spermidine → CoA + H+ + N8-Acetylspermidine  (cytosol)

33. Spermidine acetyltransferase (spermine), EC 2.3.1.57
   2 Acetyl-CoA + Spermine → 2 CoA + 2 H+ + N1,N12-Diacetylspermine  (cytosol)

34. 4-hydroxybenzoyl-CoA formation
   H2O + NAD + CoA + 4-Coumaroyl-CoA ⇌ NADH + Acetyl-CoA + H+ + 4-hydroxybenoyl-CoA  (cytosol)

35. acetyl-CoA:phosphinothricin N-acetyltransferase, EC 2.3.1.183
   Acetyl-CoA + Phosphinothricin ⇌ CoA + N-Acetylphinothricin  (cytosol)

36. 4-hydroxybenzoate formation
   H2O + 4-hydroxybenoyl-CoA ⇌ CoA + H+ + 4-Hydroxybenzoate  (cytosol)

37. ribonucleoside-triphosphate reductase (CTP) (flavodoxin)
   CTP + flavodoxin (reduced) ⇌ H2O + dCTP + flavodoxin (oxidized)  (cytosol)

38. flavodoxin reductase (NADPH), EC 1.18.1.2
   NADPH + H+ + flavodoxin (oxidized) ⇌ NADP + flavodoxin (reduced)  (cytosol)

39. ribonucleoside-triphosphate reductase (ATP) (flavodoxin)
   ATP + flavodoxin (reduced) ⇌ H2O + dATP + flavodoxin (oxidized)  (cytosol)

40. rxn90003, EC 2.7.2.3
   H+ + dATP + 3-Phosphoglycerate ⇌ dADP + 1,3-Bisphospho-D-glycerate  (cytosol)

41. rxn90002, EC 2.7.2.3
   H+ + 3-Phosphoglycerate + dGTP ⇌ 1,3-Bisphospho-D-glycerate + dGDP  (cytosol)

42. phosphopantothenate-cysteine ligase, EC 6.3.2.5
   CTP + L-Cysteine + 4-phosphopantothenate → Phosphate + H+ + CDP + (R)-4'-Phosphopantothenoyl-L-cysteine  (cytosol)

43. (S)-2-Aceto-2-hydroxybutanoate pyruvate-lyase (carboxylating), EC 2.2.1.6
   2-Oxobutyrate + 2-Hydroxyethyl-ThPP → TPP + 2-Aceto-2-hydroxybutanoate  (cytosol)

44. D-xylulose-5-phosphate:thiamin diphosphate, EC 2.2.1.1, 2.2.1.3
   TPP + D-Xylulose5-phosphate ⇌ Glyceraldehyde3-phosphate + 2-(1,2-Dihydroxyethyl)-TPP  (cytosol)

45. D-Sedoheptulose-7-phosphate:thiamin diphosphate, EC 2.2.1.1
   TPP + Sedoheptulose7-phosphate ⇌ ribose-5-phosphate + 2-(1,2-Dihydroxyethyl)-TPP  (cytosol)

46. S-(5-deoxy-D-ribos-5-yl)-L-homocysteine homocysteine-lyase, EC 4.4.1.21
   H2O + S-Ribosylhomocysteine → D-Ribose + Homocysteine  (cytosol)

47. citrate hydro-lyase, EC 4.2.1.3
   Citrate ⇌ Isocitrate  (cytosol)

48. ATP:cellobiose 6-phosphotransferase, EC 2.7.1.85
   ATP + CELB → ADP + cellobiose 6-phoshate  (cytosol)

49. 6-Phospho-beta-D-glucosyl-(1,4)-D-gluxose glucohydrolase, EC 3.2.1.86
   H2O + cellobiose 6-phoshate → D-Glucose + D-glucose-6-phosphate  (cytosol)

50. Amylomaltase (maltohexaose), EC 2.4.1.25
   Maltose + Maltohexaose ⇌ D-Glucose + Maltoheptaose  (cytosol)

51. Glucokinase, EC 2.7.1.2
   ATP + D-Glucose → ADP + beta-D-Glucose 6-phosphate  (cytosol)

52. beta-glucosidase (methyl-alpha-D-glucoside), EC 3.2.1.21
   H2O + alpha-Methyl-D-glucoside ⇌ D-Glucose + Methanol  (cytosol)

53. beta-glucosidase, EC 3.2.1.21
   H2O + beta-Methylglucoside ⇌ D-Glucose + Methanol  (cytosol)

54. Protein-L-glutamate-O4-methyl-ester acylhydrolase, EC 3.1.1.61
   H2O + Protein glutamate methyl ester ⇌ H+ + Methanol + Protein glutamate  (cytosol)

55. S-Adenosyl-L-methionine:protein-L-glutamate O-methyltransferase, EC 2.1.1.80
   S-Adenosyl-L-methionine + Protein glutamate → S-Adenosyl-homocysteine + Protein glutamate methyl ester  (cytosol)

56. S-Adenosyl-L-methionine:uroporphyrin-III C-methyltransferase, EC 2.1.1.107
   2 S-Adenosyl-L-methionine + 2 H+ + Uroporphyrin III ⇌ 2 S-Adenosyl-homocysteine + Sirohydrochlorin  (cytosol)

57. uroporphyrinogen methyltransferase, EC 2.1.1.107
   2 S-Adenosyl-L-methionine + UroporphyrinogenIII ⇌ 2 S-Adenosyl-homocysteine + 4 H+ + Sirohydrochlorin  (cytosol)

58. sirohydrochlorin ferrochelatase
   Fe2+ + Sirohydrochlorin ⇌ 2 H+ + Siroheme  (cytosol)

59. Lactose 6-phosphate galactohydrolase, EC 3.2.1.23
   H2O + Lactose-6-phosphate → Phosphate + H+ + LACT  (cytosol)

60. Lactose galactohydrolase, EC 3.2.1.108, 3.2.1.23
   H2O + LACT → D-Glucose + Galactose  (cytosol)

61. aldose-1-epimerase, EC 5.1.3.3
   beta D-Galactose ⇌ Galactose  (cytosol)

62. butanoate:NAD+ delta2-oxidoreductase, EC 1.3.1.31
   NADH + H+ + 2-Butenoate → NAD + Butyrate  (cytosol)

63. Dihydrolipoamide:NAD+ oxidoreductase, EC 1.8.1.4
   NAD + Dihydrolipoamide ⇌ NADH + H+ + Lipoamide  (cytosol)

64. Purine nucleoside:orthophosphate ribosyltransferase, EC 2.4.2.1
   Phosphate + H+ + Nebularine ⇌ Purine + Ribose 1-phosphate  (cytosol)

65. Shikimate:NADP+ 5-oxidoreductase, EC 1.1.1.25
   NADPH + H+ + 5-Dehydroshikimate → NADP + Shikimate  (cytosol)

66. (R)-10-Hydroxystearate 10-hydro-lyase, EC 4.2.1.53
   H2O + Oleate → (R)-10-Hydroxystearate  (cytosol)

67. D-O-Phosphoserine phosphohydrolase, EC 3.1.3.3
   H2O + D-O-Phosphoserine → Phosphate + H+ + D-Serine  (cytosol)

68. 2-Propyn-1-al:NAD+ oxidoreductase, EC 1.2.1.3
   H2O + NAD + 2-Propyn-1-al → NADH + 2 H+ + Propynoate  (cytosol)

69. 2-Acetolactate methylmutase, EC 5.4.99.3, 1.1.1.86
   2-Oxo-3-hydroxyisovalerate → ALCTT  (cytosol)

70. (2R,3S)-2,3-dimethylmalate hydro-lyase (dimethylmaleate-forming), EC 4.2.1.85
   (2R,3S)-2,3-Dimethylmalate ⇌ H2O + Dimethylmaleic acid  (cytosol)

71. Galactosylglycerol galactohydrolase, EC 3.2.1.23
   H2O + Galactosylglycerol → Glycerol + Galactose  (cytosol)

72. (S,S)-Butane-2,3-diol:NAD+ oxidoreductase, EC 1.1.1.76
   NAD + (S,S)-2,3-Butanediol ⇌ NADH + H+ + (S)-Acetoin  (cytosol)

73. N-Acetylmuramoyl-Ala amidohydrolase, EC 3.5.1.28
   H2O + N-Acetylmuramoyl-Ala ⇌ L-Alanine + N-Acetyl-D-muramoate  (cytosol)

74. g-glutamyltransferase, EC 2.3.2.2
   L-Alanine + GSH ⇌ Cys-Gly + 5-L-Glutamyl-L-alanine  (cytosol)

75. N-Acetylmuramoyl-Ala amidohydrolase, EC 3.5.1.28
   H2O + N-Acetylmuramoyl-Ala ⇌ L-Alanine + N-Acetylmuramate  (cytosol)

76. 3-Phospho-D-erythronate hydro-lyase, EC 4.2.1.11
   3-Phospho-D-erythronate ⇌ H2O + Phosphoenol-4-deoxy-3-tetrulosonate  (cytosol)

77. (S)-4-Amino-5-oxopentanoate:NADP+ 5-oxidoreductase, EC 1.2.1.41
   NADP + Phosphate + L-Glutamate1-semialdehyde ⇌ NADPH + L-Glutamyl 1-phosphate  (cytosol)

78. Androstan-3alpha,17beta-diol:NAD+ oxidoreductase, EC 1.1.1.53
   NADH + H+ + Androstanolone → NAD + Androstan-3alpha,17beta-diol  (cytosol)

79. Glycodeoxycholate amidohydrolase, EC 3.5.1.24
   H2O + Glycodeoxycholate ⇌ Glycine + Deoxycholate  (cytosol)

80. Taurodeoxycholate amidohydrolase, EC 3.5.1.24
   H2O + Taurodeoxycholate ⇌ Taurine + Deoxycholate  (cytosol)

81. ATP:L-methione S-adenosyltransferase, EC 2.5.1.6
   H2O + ATP + Selenomethionine ⇌ Phosphate + PPi + Se-Adenosylselenomethionine  (cytosol)

82. rxn03282, EC 1.1.1.1
   NAD + 5beta-Cholestane-3alpha,7alpha,26-triol ⇌ NADH + H+ + 3alpha,7alpha-Dihydroxy-5beta-cholestan-26-al  (cytosol)

83. 3alpha,7alpha-Dihydroxy-5beta-cholestan-26-al:NAD+ oxidoreductase, EC 1.2.1.3
   H2O + NAD + 3alpha,7alpha-Dihydroxy-5beta-cholestan-26-al → NADH + 2 H+ + 3alpha,7alpha-Dihydroxy-5beta-cholestanate  (cytosol)

84. Undecaprenyl-diphospho-N-acetylmuramoyl-(N-acetylglucosamine)-, EC 6.3.1.2
   ATP + NH3 + Undecaprenyl-diphospho-N-acetylmuramoyl-(N-acetylglucosamine)-L-alanyl-D-glutamyl-L-lysyl-D-alanyl-D-alanine → ADP + Phosphate + H+ + Undecaprenyl-diphospho-N-acetylmuramoyl-(N-acetylglucosamine)-L-alanyl-D-glutaminyl-L-lysyl-D-alanyl-D-alanine  (cytosol)

85. L-Alanyl-tRNA:UDP-N-acetylmuramoyl-L-alanyl-D-glutamyl-L-lysyl-D-, EC 2.3.2.10
   Undecaprenyl-diphospho-N-acetylmuramoyl-(N-acetylglucosamine)-L-alanyl-D-glutaminyl-L-lysyl-D-alanyl-D-alanine + 5 Glycyl-tRNA(Gly) → 5 H+ + Undecaprenyl-diphospho-N-acetylmuramoyl-(N-acetylglucosamine)-L- alanyl-D-glutaminyl-L-lysyl-(glycyl)5-D-alanyl-D-alanine + 5 tRNA(Gly)  (cytosol)

86. L-Alanyl-tRNA:UDP-N-acetylmuramoyl-L-alanyl-D-glutamyl-L-lysyl-D-, EC 2.3.2.10
   4 H+ + Undecaprenyl-diphospho-N-acetylmuramoyl-(N-acetylglucosamine)-L- alanyl-D-isoglutaminyl-L-lysyl-(glycyl)5-D-alanyl-D-alanine + 5 tRNA(Gly) → Undecaprenyl-diphospho-N-acetylmuramoyl-(N-acetylglucosamine)-L-alanyl-D-isoglutaminyl-L-lysyl-D-alanyl-D-alanine + 5 Glycyl-tRNA(Gly)  (cytosol)

87. L-Alanyl-tRNA:UDP-N-acetylmuramoyl-L-alanyl-D-glutamyl-L-lysyl-D-, EC 2.3.2.10
   Undecaprenyl-diphospho-N-acetylmuramoyl-(N-acetylglucosamine)-L-alanyl-D-glutaminyl-meso-2,6-diaminopimeloyl-D-alanyl-D-alanine + 5 Glycyl-tRNA(Gly) → 5 H+ + Undecaprenyl-diphospho-N-acetylmuramoyl-(N-acetylglucosamine)-L- alanyl-D-glutaminyl-meso-2,6-diaminopimeloyl-(glycyl)5-D-alanyl-D- alanine + 5 tRNA(Gly)  (cytosol)

88. Undecaprenyl-diphospho-N-acetylmuramoyl-(N-acetylglucosamine)-, EC 6.3.1.2
   ATP + NH3 + Undecaprenyl-diphospho-N-acetylmuramoyl--N-acetylglucosamine-L-ala-D-glu-meso-2-6-diaminopimeloyl-D-ala-D-ala → ADP + Phosphate + H+ + Undecaprenyl-diphospho-N-acetylmuramoyl-(N-acetylglucosamine)-L-alanyl-D-glutaminyl-meso-2,6-diaminopimeloyl-D-alanyl-D-alanine  (cytosol)

89. Gal-beta1->3GalNAc-beta1->4Gal-beta1->4Glc-beta1->1'Cer, EC 3.2.1.23
   H2O + GA1 → Galactose + GA2  (cytosol)

90. rxn03548, EC 1.1.1.1
   trans-3-Chloro-2-propene-1-ol → 2 H+ + 3-Chloroallyl aldehyde  (cytosol)

91. ADPglucose:sn-glycerol-3-phosphate 2-beta-D-glucosyltransferase, EC 1.2.1.3
   H2O + 3-Chloroallyl aldehyde → 3 H+ + cis-3-Chloroacrylic acid  (cytosol)

92. rxn03549, EC 1.1.1.1
   cis-3-Chloro-2-propene-1-ol → 2 H+ + 3-Chloroallyl aldehyde  (cytosol)

93. beta-D-Galactopyranosyl-(13)-N-acetyl-D-hexosamine:phosphate, EC 2.4.1.211
   Phosphate + H+ + Lacto-N-biose ⇌ N-Acetyl-D-glucosamine + D-Galactose 1-phosphate  (cytosol)

94. D-galactose 1-phosphatase, EC 3.1.3.10
   H2O + D-Galactose 1-phosphate → Phosphate + H+ + Galactose  (cytosol)

95. trans-hexaprenyltranstransferase, EC 2.5.1.30
   Isopentenyldiphosphate + all-trans-Hexaprenyl diphosphate → PPi + all-trans-Heptaprenyl diphosphate  (cytosol)

96. (R)-2-Hydroxyacid:NADP+ oxidoreductase, EC 1.1.1.272
   NADP + (S)-3-Sulfolactate ⇌ NADPH + H+ + 3-Sulfopyruvate  (cytosol)

97. 3-sulfolactate:NAD+ oxidoreductase, EC 1.1.1.272
   NADH + H+ + 3-Sulfopyruvate ⇌ NAD + 3-Sulfolactate  (cytosol)

98. L-iditol:NAD+ 2-oxidoreductase, EC 1.1.1.14
   NADH + H+ + L-Sorbose → NAD + L-Iditol  (cytosol)

99. CoA:NADP+ oxidoreductase, EC 1.8.1.14
   NADPH + H+ + CoA-disulfide → NADP + 2 CoA  (cytosol)

100. di-trans,poly-cis-decaprenyl-diphosphate:isopentenyl-diphosphate, EC 2.5.1.31
   Isopentenyldiphosphate + all trans Decaprenyl diphosphate → PPi + Bactoprenyl diphosphate  (cytosol)

101. murein polymerizing transglycosylase 2 (three linked units)
   Undecaprenyl-diphospho-N-acetylmuramoyl--N-acetylglucosamine-L-ala-D-glu-meso-2-6-diaminopimeloyl-D-ala-D-ala + two linked disacharide pentapeptide murein units (uncrosslinked, middle of chain) ⇌ Bactoprenyl diphosphate + three linked disacharide pentapeptide murein units (uncrosslinked, middle of chain)  (cytosol)

102. murein crosslinking transpeptidase 1A:(A2pm->D-ala) (periplasm)
   three linked disacharide pentapeptide murein units (uncrosslinked, middle of chain) ⇌ 2 D-Alanine + three disacharide linked murein units (pentapeptide crosslinked tetrapeptide (A2pm->D-ala) tetrapeptide corsslinked tetrapeptide (A2pm->D-ala)) (middle of chain)  (cytosol)

103. murein D,D-carboxypeptidase (murein5px4p) (periplasm), EC 3.4.16.4
   H2O + two disacharide linked murein units, pentapeptide crosslinked tetrapeptide (A2pm->D-ala) (middle of chain) ⇌ D-Alanine + two disacharide linked murein units, tetrapeptide corsslinked tetrapeptide (A2pm->D-ala) (middle of chain)  (cytosol)

104. murein D,D-carboxypeptidase (murein5px4px4p) (periplasm), EC 3.4.16.4
   H2O + three disacharide linked murein units (pentapeptide crosslinked tetrapeptide (A2pm->D-ala) tetrapeptide corsslinked tetrapeptide (A2pm->D-ala)) (middle of chain) ⇌ D-Alanine + three disacharide linked murein units (tetrapeptide crosslinked tetrapeptide (A2pm->D-ala) & tetrapeptide corsslinked tetrapeptide (A2pm->D-ala)) (middle of chain)  (cytosol)

105. murein D,D-carboxypeptidase (murein5p5p) (periplasm), EC 3.4.16.4
   H2O + two linked disacharide pentapeptide murein units (uncrosslinked, middle of chain) ⇌ D-Alanine + two linked disacharide pentapeptide and tetrapeptide murein units (uncrosslinked, middle of chain)  (cytosol)

106. murein D,D-carboxypeptidase (murein5p4p) (periplasm), EC 3.4.16.4
   H2O + two linked disacharide pentapeptide and tetrapeptide murein units (uncrosslinked, middle of chain) ⇌ D-Alanine + two linked disacharide tetrapeptide murein units (uncrosslinked, middle of chain)  (cytosol)

107. murein D,D-carboxypeptidase (murein5p3p) (periplasm), EC 3.4.16.4
   H2O + two linked disacharide pentapeptide and tripeptide murein units (uncrosslinked, middle of chain) ⇌ D-Alanine + two linked disacharide tetrapeptide and tripeptide murein units (uncrosslinked, middle of chain)  (cytosol)

108. murein L,D-carboxypeptidase (murein4p3p) (periplasm), EC 3.4.17.13
   H2O + two linked disacharide tetrapeptide and tripeptide murein units (uncrosslinked, middle of chain) ⇌ D-Alanine + two linked disacharide tripeptide murein units (uncrosslinked, middle of chain)  (cytosol)

109. murein D,D-endopeptidase (murein5px4p) (periplasm)
   H2O + two disacharide linked murein units, pentapeptide crosslinked tetrapeptide (A2pm->D-ala) (middle of chain) ⇌ two linked disacharide pentapeptide and tetrapeptide murein units (uncrosslinked, middle of chain)  (cytosol)

110. G3POA_BS, EC 2.3.1.15
   Glycerol-3-phosphate + 0.1 Palmitoyl-CoA + 0.03 strcoa + 0.03 Myristoyl-CoA + 0.07 fa11coa + 0.17 fa12coa + 0.01 fa1coa + 0.2 fa3coa + 0.34 fa4coa + 0.05 fa6coa ⇌ CoA + 0.01 1ag3p_BS  (cytosol)

111. glycerol-3-phosphate O-acyltransferase, EC 2.3.1.15
   Glycerol-3-phosphate + 0.1 Palmitoyl-CoA + 0.03 strcoa + 0.03 Myristoyl-CoA + 0.07 Iso-C17:0 CoA + 0.17 Anteiso-C17:0 CoA + 0.01 Iso-C14:0 CoA + 0.2 Iso-C15:0 CoA + 0.34 Anteiso-C15:0 CoA + 0.05 Iso-C16:0 CoA ⇌ CoA + 0.01 1ag3p_BS  (cytosol)

112. Reduced ferredoxin:H+ oxidoreductase, EC 1.12.7.2
   2 Oxidizedferredoxin + H2 → 2 H+ + 2 Reducedferredoxin  (cytosol)

113. L-Glutamate:ferredoxin oxidoreductase (transaminating), EC 1.4.7.1
   2 L-Glutamate + Oxidizedferredoxin ⇌ 2-Oxoglutarate + L-Glutamine + 2 H+ + Reducedferredoxin  (cytosol)

114. 4-Hydroxy-L-glutamate:2-oxoglutarate aminotransferase, EC 2.6.1.23, 2.6.1.1
   2-Oxoglutarate + 4-Hydroxy-L-glutamate ⇌ L-Glutamate + 4-Hydroxy-2-oxoglutarate  (cytosol)

115. 10-Formyltetrahydrofolate:L-glutamate ligase (ADP-forming), EC 6.3.2.12, 6.3.2.17
   ATP + L-Glutamate + 10-Formyltetrahydrofolate → ADP + Phosphate + H+ + 10-Formyl-THF-L-glutamate  (cytosol)

116. 10-Formyltetrahydrofolyl L-glutamate:L-glutamate gamma-ligase, EC 6.3.2.17
   ATP + L-Glutamate + 10-Formyl-THF-L-glutamate → ADP + Phosphate + H+ + 10-Formyl-THF-polyglutamate  (cytosol)

117. Aromatic-amino-acid:2-oxoglutarate aminotransferase, EC 2.6.1.57
   L-Glutamate + Aromatic oxo acid → 2-Oxoglutarate + 3 H+ + Aromatic amino acid  (cytosol)

118. rxn11732, EC 1.1.1.95
   NADH + 2-Oxoglutarate + H+ → NAD + 2-Hydroxyglutarate  (cytosol)

119. D-Lysine:2-oxoglutarate aminotransferase, EC 2.6.1.21
   2-Oxoglutarate + D-Lysine ⇌ L-Glutamate + 2-Oxo-6-aminocaproate  (cytosol)

120. (5-Glutamyl)-peptide:amino-acid 5-glutamyltransferase, EC 2.3.2.2
   L-Glutamate + H+ + L-3-Cyanoalanine → H2O + CO2 + gamma-Glutamyl-3-aminopropiononitrile  (cytosol)

121. (5-Glutamyl)-peptide:amino-acid 5-glutamyltransferase, EC 2.3.2.2
   H2O + R-S-Glutathione ⇌ L-Glutamate + R-S-Alanylglycine  (cytosol)

122. Chloride:hydrogen-peroxide oxidoreductase, EC 1.11.1.10
   H2O2 + 2 Cl- + 2 RH ⇌ 2 H2O + 2 RCl  (cytosol)

123. chloride:hydrogen-peroxide oxidoreductase, EC 1.11.1.10
   H2O2 + Cl- + RH ⇌ 2 H2O + RCl  (cytosol)

124. Acyl-CoA hydrolase, EC 3.1.2.18, 3.1.2.19, 3.1.2.20
   H2O + Acyl-CoA → CoA + Carboxylic acid + H+  (cytosol)

125. Secondary_alcohol:NAD+ oxidoreductase, EC 1.1.1.1
   NADH + H+ + Ketone → NAD + Secondary alcohol  (cytosol)

126. Dethiobiotin:sulfur sulfurtransferase, EC 2.8.1.6
   2 S-Adenosyl-L-methionine + S + Dethiobiotin → 2 L-Methionine + BIOT + 2 5'-Deoxyadenosine  (cytosol)

127. Formate acetyltransferase-glycine, EC 1.97.1.4
   S-Adenosyl-L-methionine + Dihydroflavodoxin + [Formate C-acetyltransferase]-glycine ⇌ L-Methionine + 5'-Deoxyadenosine + Flavodoxin semiquinone + [Formate C-acetyltransferase]-glycin-2-yl radical  (cytosol)

128. L-methionine:thioredoxin-disulfide S-oxidoreductase, EC 1.8.4.11, 1.8.4.13
   H2O + L-Methionine + trdox ⇌ trdrd + L-Methionine (S)-S-oxide  (cytosol)

129. cysteine synthase (Thiosulfate), EC 4.2.99.8, 2.5.1.47, 2.5.1.49
   H2S2O3 + O-Acetyl-L-serine + trdrd → Acetate + Sulfite + L-Cysteine + trdox  (cytosol)

130. peptide-L-methionine:thioredoxin-disulfide S-oxidoreductase, EC 1.8.4.11
   H2O + trdox + Peptide-L-methionine ⇌ trdrd + Peptide-L-methionine (S)-S-oxide  (cytosol)

131. 2'-Deoxyribonucleoside diphosphate:oxidized-thioredoxin, EC 1.17.4.1
   trdrd + Ribonucleoside diphosphate → H2O + 2'-Deoxyribonucleoside diphosphate + trdox  (cytosol)

132. peptide-methionine:thioredoxin-disulfide S-oxidoreductase, EC 1.8.4.12
   H2O + trdox + Peptide-L-methionine ⇌ trdrd + Peptide-L-methionine (R)-S-oxide  (cytosol)

133. 2'-Deoxyribonucleoside triphosphate:oxydized-thioredoxin, EC 1.17.4.2
   Ribonucleoside triphosphate + trdrd → H2O + 2'-Deoxyribonucleoside triphosphate + trdox  (cytosol)